Ligand: crhb
Organism: Danio rerio

Receptors in cell-cell communication lists:
- crhr1: listed by ConnectomeDB2025; inferred from the human pair; PMID 11123370, 15450949, 7692441, 9178757, 9326293, 9851694
- crhr2: listed by ConnectomeDB2025; inferred from the human pair; PMID 11123370, 15450949, 8536644